UMP biosynthesis via salvage pathway in Zunongwangia atlantica 22II14-10F7

Class: Pyrimidine metabolism. Proteins placed by automatic annotation (unreviewed entries).

Sub-pathway: UMP from uridine
Step 1 of 1: uridine/cytidine kinase (EC 2.7.1.48). Genes: IIF7_10663 (A0A1Y1T2N0)
  cytidine + ATP = CMP + ADP + H(+) [RHEA:24674]
  uridine + ATP = UMP + ADP + H(+) [RHEA:16825]
